RRP1: predicted functional interactions
Reactome functional interaction network. Organism: Homo sapiens.

- RRP1 has a predicted functional interaction (classifier score) with BRIX1 (0.89), BYSL (0.93), DDX51 (0.93), DDX56 (0.92), DHX15 (0.91), EBNA1BP2 (0.89), FTSJ3 (0.97), LAS1L (0.91), LYAR (0.88), MAK16 (0.90), MRTO4 (0.92), NIFK (0.88), NOLC1 (0.93), NOP2 (0.96), NSA2 (0.94), NSUN5 (0.94), PPAN (0.89), RPF1 (0.92), RPF2 (0.95), RPL14 (0.93), RPP30 (0.92), RRP15 (0.89), RRP1B (0.97), UTP23 (0.93), WDR12 (0.93), WDR74 (0.91).